Lysine biosynthesis - Aquimarina sp. BL5
KEGG pathway aqb00300
Organism: Aquimarina sp. BL5 (Prokaryotes > Bacteria > Bacteroidota > Aquimarina)
Projected from a reference pathway through KEGG orthologs, so not all of it need apply to this organism.
Class: Metabolism > Amino acid metabolism

[Lysine biosynthesis, DAP aminotransferase pathway, aspartate => lysine (module M00527, complete in this genome)]
1) L-Aspartate => 4-Phospho-L-aspartate. ATP + L-Aspartate <=> ADP + 4-Phospho-L-aspartate (R00480, EC 2.7.2.4). Catalysed by aspartate kinase: D1818_12700, D1818_23220; bifunctional aspartokinase / homoserine dehydrogenase 1: D1818_01365.
2) 4-Phospho-L-aspartate => L-Aspartate 4-semialdehyde. L-Aspartate 4-semialdehyde + Orthophosphate + NADP+ <=> 4-Phospho-L-aspartate + NADPH + H+ (R02291, EC 1.2.1.11). Catalysed by aspartate-semialdehyde dehydrogenase: D1818_15245.
3) L-Aspartate 4-semialdehyde => (2S,4S)-4-Hydroxy-2,3,4,5-tetrahydrodipicolinate. L-Aspartate 4-semialdehyde + Pyruvate <=> (2S,4S)-4-Hydroxy-2,3,4,5-tetrahydrodipicolinate + H2O (R10147, EC 4.3.3.7). Catalysed by 4-hydroxy-tetrahydrodipicolinate synthase: D1818_04470.
4) (2S,4S)-4-Hydroxy-2,3,4,5-tetrahydrodipicolinate => 2,3,4,5-Tetrahydrodipicolinate. 2,3,4,5-Tetrahydrodipicolinate + NAD+ + H2O <=> (2S,4S)-4-Hydroxy-2,3,4,5-tetrahydrodipicolinate + NADH + H+ (R04198, EC 1.17.1.8). Catalysed by 4-hydroxy-tetrahydrodipicolinate reductase: dapB (D1818_22725). Alternatively: 2,3,4,5-Tetrahydrodipicolinate + NADP+ + H2O <=> (2S,4S)-4-Hydroxy-2,3,4,5-tetrahydrodipicolinate + NADPH + H+ (R04199, EC 1.17.1.8). Catalysed by 4-hydroxy-tetrahydrodipicolinate reductase: dapB.
5) 2,3,4,5-Tetrahydrodipicolinate <=> LL-2,6-Diaminoheptanedioate. LL-2,6-Diaminoheptanedioate + 2-Oxoglutarate <=> 2,3,4,5-Tetrahydrodipicolinate + L-Glutamate + H2O (R07613, EC 2.6.1.83). Catalysed by LL-diaminopimelate aminotransferase: D1818_10335.
6) LL-2,6-Diaminoheptanedioate <=> meso-2,6-Diaminoheptanedioate (R02735, EC 5.1.1.7). Catalysed by diaminopimelate epimerase: D1818_04580.
7) meso-2,6-Diaminoheptanedioate => L-Lysine. meso-2,6-Diaminoheptanedioate <=> L-Lysine + CO2 (R00451, EC 4.1.1.20). Catalysed by diaminopimelate decarboxylase: D1818_00710, lysA (D1818_21980).

[Lysine biosynthesis, succinyl-DAP pathway, aspartate => lysine (module M00016, partly present)]
1) L-Aspartate => 4-Phospho-L-aspartate. Reaction R00480 (D1818_12700, D1818_23220, D1818_01365), as in step 1 of module M00527.
2) 4-Phospho-L-aspartate => L-Aspartate 4-semialdehyde. Reaction R02291 (D1818_15245), as in step 2 of module M00527.
3) L-Aspartate 4-semialdehyde => (2S,4S)-4-Hydroxy-2,3,4,5-tetrahydrodipicolinate. Reaction R10147 (D1818_04470), as in step 3 of module M00527.
4) (2S,4S)-4-Hydroxy-2,3,4,5-tetrahydrodipicolinate => 2,3,4,5-Tetrahydrodipicolinate. Reaction R04198 (dapB), as in step 4 of module M00527. Alternatively: Reaction R04199 (dapB), as in step 4 of module M00527.
5) 2,3,4,5-Tetrahydrodipicolinate => N-Succinyl-2-L-amino-6-oxoheptanedioate. Succinyl-CoA + 2,3,4,5-Tetrahydrodipicolinate + H2O <=> CoA + N-Succinyl-2-L-amino-6-oxoheptanedioate (R04365, EC 2.3.1.117). Catalysed by 2,3,4,5-tetrahydropyridine-2,6-dicarboxylate N-succinyltransferase: D1818_07740.
6) N-Succinyl-2-L-amino-6-oxoheptanedioate <=> N-Succinyl-LL-2,6-diaminoheptanedioate. N-Succinyl-LL-2,6-diaminoheptanedioate + 2-Oxoglutarate <=> N-Succinyl-2-L-amino-6-oxoheptanedioate + L-Glutamate (R04475, EC 2.6.1.17). Catalysed by acetylornithine/N-succinyldiaminopimelate aminotransferase: D1818_06290, D1818_07600.
7) N-Succinyl-LL-2,6-diaminoheptanedioate => LL-2,6-Diaminoheptanedioate. Reaction R02734. No gene is listed for this step.
8) LL-2,6-Diaminoheptanedioate <=> meso-2,6-Diaminoheptanedioate. Reaction R02735 (D1818_04580), as in step 6 of module M00527.
9) meso-2,6-Diaminoheptanedioate => L-Lysine. Reaction R00451 (D1818_00710, lysA), as in step 7 of module M00527.

[Further reactions]
- meso-2,6-Diaminoheptanedioate => UDP-N-acetylmuramoyl-L-alanyl-gamma-D-glutamyl-meso-2,6-diaminopimelate. ATP + UDP-N-acetylmuramoyl-L-alanyl-D-glutamate + meso-2,6-Diaminoheptanedioate <=> ADP + Orthophosphate + UDP-N-acetylmuramoyl-L-alanyl-gamma-D-glutamyl-meso-2,6-diaminopimelate (R02788, EC 6.3.2.13). Catalysed by UDP-N-acetylmuramoyl-L-alanyl-D-glutamate--2,6-diaminopimelate ligase: D1818_10180.
- UDP-N-acetylmuramoyl-L-alanyl-gamma-D-glutamyl-meso-2,6-diaminopimelate => UDP-N-acetylmuramoyl-L-alanyl-D-glutamyl-6-carboxy-L-lysyl-D-alanyl-D-alanine. ATP + UDP-N-acetylmuramoyl-L-alanyl-gamma-D-glutamyl-meso-2,6-diaminopimelate + D-Alanyl-D-alanine <=> ADP + Orthophosphate + UDP-N-acetylmuramoyl-L-alanyl-D-glutamyl-6-carboxy-L-lysyl-D-alanyl-D-alanine (R04617, EC 6.3.2.10). Catalysed by UDP-N-acetylmuramoyl-tripeptide--D-alanyl-D-alanine ligase: D1818_18980.
- L-Homoserine <=> L-Aspartate 4-semialdehyde. L-Homoserine + NAD+ <=> L-Aspartate 4-semialdehyde + NADH + H+ (R01773, EC 1.1.1.3). Catalysed by bifunctional aspartokinase / homoserine dehydrogenase 1: D1818_01365.
- L-Homoserine <=> L-Aspartate 4-semialdehyde. L-Homoserine + NADP+ <=> L-Aspartate 4-semialdehyde + NADPH + H+ (R01775, EC 1.1.1.3). Catalysed by bifunctional aspartokinase / homoserine dehydrogenase 1: D1818_01365.

[Modules complete in this genome]
- Lysine biosynthesis, DAP aminotransferase pathway, aspartate => lysine (M00527)
